beta-Alanine metabolism in Oleispira sp.
Subsystem of Oleispira_sp__MAG_01__testmultiplegenomes_RAST_fbamodel_SEED_model (TheMEMOLab/SalmonMicrobialGenomeAtlas_SMGA), a genome-scale metabolic model of Oleispira sp.. It holds 3 reactions and 5 genes.
The model file names no subsystems; reactions are grouped by the subsystem or pathway that their identifiers have in BiGG, VMH, KEGG or MetaCyc, so a group may be only a fragment of its pathway.

1. L aspartate 1 carboxy lyase beta alanine forming, EC 4.1.1.11, 4.1.1.15
   L-Aspartate + H+ => CO2 + beta-Alanine  (cytosol_0)
   Genes: Oleispira_sp._MAG_01__testmultiplegenomes.RAST.CDS.1878 or Oleispira_sp._MAG_01__testmultiplegenomes.RAST.CDS.3161

2. 3 aminopropanal NAD plus oxidoreductase, EC 1.2.1.-, 1.2.1.19, 1.2.1.3
   NADH + 2 H+ + beta-Alanine <=> H2O + NAD + 3-Aminopropanal  (cytosol_0)
   Genes: Oleispira_sp._MAG_01__testmultiplegenomes.RAST.CDS.2196 or Oleispira_sp._MAG_01__testmultiplegenomes.RAST.CDS.980

3. Pantoate beta alanine ligase AMP forming, EC 6.3.2.1
   ATP + beta-Alanine + Pantoate => PPi + AMP + 2 H+ + PAN  (cytosol_0)
   Genes: Oleispira_sp._MAG_01__testmultiplegenomes.RAST.CDS.1879